KBase model GCF_000317025.1: Methane metabolism
Organism: Pleurocapsa sp. PCC 7327
3 reactions and 6 genes.
The model file names no subsystems; reactions are grouped by the subsystem or pathway that their identifiers have in BiGG, VMH, KEGG or MetaCyc, so a group may be only a fragment of its pathway.

1. ATP:D-fructose-6-phosphate 1-phosphotransferase, EC 2.7.1.11
   ATP + D-fructose-6-phosphate <=> ADP + H+ + D-fructose-1,6-bisphosphate  (cytosol)
   Genes: PLE7327_RS09615 and PLE7327_RS09915

2. D-Fructose-1,6-bisphosphate 1-phosphohydrolase, EC 3.1.3.11
   H2O + D-fructose-1,6-bisphosphate => Phosphate + D-fructose-6-phosphate  (cytosol)
   Genes: PLE7327_RS11455 or PLE7327_RS20040

3. D-fructose-1,6-bisphosphate D-glyceraldehyde-3-phosphate-lyase (glycerone-phosphate-forming), EC 4.1.2.13
   D-fructose-1,6-bisphosphate <=> Glycerone-phosphate + Glyceraldehyde3-phosphate  (cytosol)
   Genes: PLE7327_RS22285 or PLE7327_RS05930

Genes: PLE7327_RS09615, PLE7327_RS09915, PLE7327_RS11455, PLE7327_RS20040, PLE7327_RS22285, PLE7327_RS05930